Organism: Bartonella quintana Toulouse, genome GCF_000046685.1 (Alphaproteobacteria); 8 of 9 orthologous groups of one pathway present.

- SecA, Preprotein translocase subunit SecA (COG0653): BQ_RS00940 (WP_011179005.1, 906 aa)
- SecB, Preprotein translocase subunit SecB (COG1952): BQ_RS00485 (WP_011178926.1, 158 aa)
- SecE, Preprotein translocase subunit SecE (COG0690): BQ_RS03565 (WP_011179462.1, 70 aa)
- SecG, Protein translocase subunit SecG (COG1314): BQ_RS02460 (WP_011179270.1, 151 aa)
- SecY, Preprotein translocase subunit SecY (COG0201): BQ_RS03980 (WP_011179533.1, 448 aa)
- Srp, Signal recognition particle GTPase Srp/Ffh (COG0541): BQ_RS06430 (WP_011179916.1, 539 aa)
- FtsY, Signal recognition particle GTPase FtsY (COG0552): BQ_RS06725 (WP_011179962.1, 407 aa)
- YidC, Membrane protein insertase Oxa1/YidC/SpoIIIJ (COG0706): BQ_RS04830 (WP_011179677.1, 613 aa)
Not found in this genome: Oxa1 (COG1422)

Pathway or system: Sec pathway.
